Organism: Thermogemmatispora aurantia. Proteins placed by automatic annotation (unreviewed entries).

Member: ribonucleoside-diphosphate reductase (EC 1.17.4.1). Genes: KTAU_16640 (A0A5J4K8P2)
  a 2'-deoxyribonucleoside 5'-diphosphate + [thioredoxin]-disulfide + H2O = a ribonucleoside 5'-diphosphate + [thioredoxin]-dithiol [RHEA:23252]

Pathway: DNA replication (genetic information processing) in Thermogemmatispora aurantia.
